A KEGG organism pathway
Organism: Pseudomonas cucumis (Prokaryotes > Bacteria > other Gammaproteobacteria > Pseudomonas)
Genes are placed on KEGG's reference pathway by orthology. The organism may not use every step.
Only part of this genome's gene assignments is listed here.

Reaction sequence 1
Step 1: L-Valine <=> 3-Methyl-2-oxobutanoic acid. L-Valine + 2-Oxoglutarate <=> 3-Methyl-2-oxobutanoic acid + L-Glutamate (R01214, EC 2.6.1.42). Catalysed by branched-chain amino acid aminotransferase: PSH97_12235.
Step 2: 3-Methyl-2-oxobutanoic acid => 2-Dehydropantoate. 5,10-Methylenetetrahydrofolate + 3-Methyl-2-oxobutanoic acid + H2O <=> Tetrahydrofolate + 2-Dehydropantoate (R01226, EC 2.1.2.11). Catalysed by 3-methyl-2-oxobutanoate hydroxymethyltransferase: panB (PSH97_23710).
Step 3: 2-Dehydropantoate <=> (R)-Pantoate. (R)-Pantoate + NADP+ <=> 2-Dehydropantoate + NADPH + H+ (R02472, EC 1.1.1.169). Catalysed by 2-dehydropantoate 2-reductase: PSH97_19925, PSH97_21565.
Step 4: New starting compound: L-Aspartate => beta-Alanine. L-Aspartate <=> beta-Alanine + CO2 (R00489, EC 4.1.1.11). Catalysed by aspartate 1-decarboxylase: PSH97_23720.
Step 5: (R)-Pantoate + beta-Alanine => Pantothenate. ATP + (R)-Pantoate + beta-Alanine <=> AMP + Diphosphate + Pantothenate (R02473, EC 6.3.2.1). Catalysed by pantoate--beta-alanine ligase: panC (PSH97_23715).

Reaction sequence 2
Step 1: Pantothenate => D-4'-Phosphopantothenate. ATP + Pantothenate <=> ADP + D-4'-Phosphopantothenate (R03018, EC 2.7.1.33). Catalysed by type III pantothenate kinase: PSH97_25225.
Step 2: D-4'-Phosphopantothenate => (R)-4'-Phosphopantothenoyl-L-cysteine. CTP + D-4'-Phosphopantothenate + L-Cysteine <=> CMP + Diphosphate + (R)-4'-Phosphopantothenoyl-L-cysteine (R04231, EC 6.3.2.5). Catalysed by phosphopantothenoylcysteine decarboxylase / phosphopantothenate---cysteine ligase: coaBC (PSH97_27425).
Step 3: (R)-4'-Phosphopantothenoyl-L-cysteine => Pantetheine 4'-phosphate. (R)-4'-Phosphopantothenoyl-L-cysteine <=> Pantetheine 4'-phosphate + CO2 (R03269, EC 4.1.1.36). Catalysed by phosphopantothenoylcysteine decarboxylase / phosphopantothenate---cysteine ligase: coaBC.
Step 4: Pantetheine 4'-phosphate <=> Dephospho-CoA. ATP + Pantetheine 4'-phosphate <=> Diphosphate + Dephospho-CoA (R03035, EC 2.7.7.3). Catalysed by pantetheine-phosphate adenylyltransferase: coaD (PSH97_26480).
Step 5: Dephospho-CoA => CoA. ATP + Dephospho-CoA <=> ADP + CoA (R00130, EC 2.7.1.24). Catalysed by dephospho-CoA kinase: coaE (PSH97_23775).

Reaction sequence 3
Step 1: Uracil <=> 5,6-Dihydrouracil. 5,6-Dihydrouracil + NAD+ <=> Uracil + NADH + H+ (R00977, EC 1.3.1.1). Catalysed by dihydropyrimidine dehydrogenase (NAD+) subunit PreT: PSH97_12430; dihydropyrimidine dehydrogenase (NAD+) subunit PreA: preA (PSH97_12425).
Step 2: 5,6-Dihydrouracil => 3-Ureidopropionate. 5,6-Dihydrouracil + H2O <=> 3-Ureidopropionate (R02269, EC 3.5.2.2). Catalysed by dihydropyrimidinase: hydA (PSH97_12435).
Step 3: 3-Ureidopropionate => beta-Alanine. 3-Ureidopropionate + H2O <=> beta-Alanine + CO2 + Ammonia (R00905, EC 3.5.1.6). Catalysed by beta-ureidopropionase / N-carbamoyl-L-amino-acid hydrolase: PSH97_12445.
Step 4: New starting compound: Thymine => (R)-5,6-Dihydrothymine. (R)-5,6-Dihydrothymine + NAD+ <=> Thymine + NADH + H+ (R11026, EC 1.3.1.1). Catalysed by dihydropyrimidine dehydrogenase (NAD+) subunit PreT: PSH97_12430; dihydropyrimidine dehydrogenase (NAD+) subunit PreA: preA.
Step 5: (R)-5,6-Dihydrothymine => (R)-3-Ureidoisobutyrate. (R)-5,6-Dihydrothymine + H2O <=> (R)-3-Ureidoisobutyrate (R03055, EC 3.5.2.2). Catalysed by dihydropyrimidinase: hydA.
Step 6: (R)-3-Ureidoisobutyrate => (R)-3-Amino-2-methylpropanoate. (R)-3-Ureidoisobutyrate + H2O <=> (R)-3-Amino-2-methylpropanoate + CO2 + Ammonia (R04666, EC 3.5.1.6). Catalysed by beta-ureidopropionase / N-carbamoyl-L-amino-acid hydrolase: PSH97_12445.

Further reactions
3-Aminopropanal => beta-Alanine. 3-Aminopropanal + NAD+ + H2O <=> beta-Alanine + NADH + H+ (R00904, EC 1.2.1.3). Catalysed by aldehyde dehydrogenase (NAD+): PSH97_10525, PSH97_15645.
Pantetheine 4'-phosphate <=> Dephospho-CoA. Dephospho-CoA + H2O <=> Pantetheine 4'-phosphate + AMP (R03036, EC 3.6.1.9). Catalysed by nucleoside triphosphate diphosphatase: mazG (PSH97_07490).
CoA + Apo-[acyl-carrier protein] => Acyl-carrier protein + Adenosine 3',5'-bisphosphate. CoA + Apo-[acyl-carrier protein] <=> Adenosine 3',5'-bisphosphate + Acyl-carrier protein (R01625, EC 2.7.8.7). Catalysed by enterobactin synthetase component D / holo-[acyl-carrier protein] synthase: PSH97_07340.
Acyl-carrier protein => Pantetheine 4'-phosphate + Apo-[acyl-carrier protein]. Acyl-carrier protein + H2O <=> Pantetheine 4'-phosphate + Apo-[acyl-carrier protein] (R01623, EC 3.1.4.14). Catalysed by acyl carrier protein phosphodiesterase: PSH97_06220.
Pyruvate => (S)-2-Acetolactate. (S)-2-Acetolactate + CO2 <=> 2 Pyruvate (R00226, EC 2.2.1.6). Catalysed by acetolactate synthase I/II/III large subunit: PSH97_21935, PSH97_23600; acetolactate synthase I/III small subunit: ilvN (PSH97_23595).
(S)-2-Acetolactate => (R)-2,3-Dihydroxy-3-methylbutanoate. (R)-2,3-Dihydroxy-3-methylbutanoate + NADP+ <=> (S)-2-Acetolactate + NADPH + H+ (R04439, EC 1.1.1.86). Catalysed by ketol-acid reductoisomerase: ilvC (PSH97_23590).
(R)-2,3-Dihydroxy-3-methylbutanoate => 3-Methyl-2-oxobutanoic acid. (R)-2,3-Dihydroxy-3-methylbutanoate <=> 3-Methyl-2-oxobutanoic acid + H2O (R04441, EC 4.2.1.9). Catalysed by dihydroxy-acid dehydratase: ilvD (PSH97_26525).
Pantetheine => Pantetheine 4'-phosphate. ATP + Pantetheine <=> ADP + Pantetheine 4'-phosphate (R02971, EC 2.7.1.33). Catalysed by type III pantothenate kinase: PSH97_25225.
N-((R)-Pantothenoyl)-L-cysteine => (R)-4'-Phosphopantothenoyl-L-cysteine. ATP + N-((R)-Pantothenoyl)-L-cysteine <=> ADP + (R)-4'-Phosphopantothenoyl-L-cysteine (R04391, EC 2.7.1.33). Catalysed by type III pantothenate kinase: PSH97_25225.

This pathway is Pantothenate and CoA biosynthesis - Pseudomonas cucumis.
KEGG pathway pcuc00770
Class: Metabolism > Metabolism of cofactors and vitamins

Modules complete in this genome
Valine/isoleucine biosynthesis, pyruvate => valine / 2-oxobutanoate => isoleucine (M00019)
Pyrimidine degradation, uracil => beta-alanine, thymine => 3-aminoisobutanoate (M00046)
Pantothenate biosynthesis, valine/L-aspartate => pantothenate (M00119)
Coenzyme A biosynthesis, pantothenate => CoA (M00120)
